One subsystem of EMBL GEMs Myxococcus xanthus DK 1622, a genome-scale metabolic model of Myxococcus xanthus DK 1622: 5 reactions and 5 genes.
The model file names no subsystems; reactions are grouped by the subsystem or pathway that their identifiers have in BiGG, VMH, KEGG or MetaCyc, so a group may be only a fragment of its pathway.

- H2O + 2-Methylprop-2-enoyl-CoA -> (S)-3-Hydroxyisobutyryl-CoA in the cytosol. 3-hydroxyacyl-CoA dehydratase (3-hydroxyisobutyryl-CoA) (mitochondria) (EC 4.2.1.17), no gene assigned.
- H2O + Trans-2-Methylbut-2-enoyl-CoA <-> (S)-3-Hydroxy-2-methylbutyryl-CoA in the cytosol. 2 Methylprop 2 enoyl CoA  2 Methylbut 2 enoyl CoA (EC 4.2.1.17), encoded by MXAN_RS18225 [WP_011553770_1] or MXAN_RS27100 [WP_011555547_1].
- Nicotinamide adenine dinucleotide + (S)-3-Hydroxy-2-methylbutyryl-CoA <-> H+ + Nicotinamide adenine dinucleotide - reduced + 2-Methyl-3-acetoacetyl-CoA in the cytosol. 3 hydroxyacyl CoA dehydrogenase  2 Methylacetoacetyl CoA (EC 1.1.1.35), encoded by MXAN_RS24960 [WP_011555109_1].
- Coenzyme A + 2-Methyl-3-acetoacetyl-CoA -> Acetyl-CoA + Propanoyl-CoA in the cytosol. 2-Methylacetyl-CoA thiolase (EC 2.3.1.9), encoded by MXAN_RS18395 [WP_011553804_1] or MXAN_RS24955 [WP_026114036_1].
- (S)-3-Methyl-2-oxopentanoate + Coenzyme A + Nicotinamide adenine dinucleotide -> CO2 + Nicotinamide adenine dinucleotide - reduced + 2-Methylbutanoyl-CoA in the cytosol. 2-oxoisovalerate dehydrogenase (acylating; 3-methyl-2-oxopentanoate) (EC 1.2.1.25), no gene assigned.

Genes: MXAN_RS18225, MXAN_RS27100, MXAN_RS24960, MXAN_RS18395, MXAN_RS24955

Subsystem: Valine, leucine and isoleucine degradation